A KEGG organism pathway
Organism: Spiribacter roseus (Prokaryotes > Bacteria > other Gammaproteobacteria > Spiribacter)
Projected from a reference pathway through KEGG orthologs, so not all of it need apply to this organism.

Reaction sequence 1 (genes listed for only part of it):
Step 1: D-Erythrose 4-phosphate <=> 4-Phospho-D-erythronate. Reaction R01825. No gene is listed for this step.
Step 2: 4-Phospho-D-erythronate <=> 2-Oxo-3-hydroxy-4-phosphobutanoate. Reaction R04210. No gene is listed for this step.
Step 3: 2-Oxo-3-hydroxy-4-phosphobutanoate <=> O-Phospho-4-hydroxy-L-threonine. O-Phospho-4-hydroxy-L-threonine + 2-Oxoglutarate <=> 2-Oxo-3-hydroxy-4-phosphobutanoate + L-Glutamate (R05085, EC 2.6.1.52). Catalysed by phosphoserine aminotransferase: BBH56_02595.
Step 4: O-Phospho-4-hydroxy-L-threonine => 2-Amino-3-oxo-4-phosphonooxybutyrate. O-Phospho-4-hydroxy-L-threonine + NAD+ <=> 2-Amino-3-oxo-4-phosphonooxybutyrate + NADH + H+ (R05681, EC 1.1.1.262). Catalysed by 4-hydroxythreonine-4-phosphate dehydrogenase: BBH56_07225.
Step 5: 2-Amino-3-oxo-4-phosphonooxybutyrate => 3-Amino-2-oxopropyl phosphate. 2-Amino-3-oxo-4-phosphonooxybutyrate <=> 3-Amino-2-oxopropyl phosphate + CO2 (R07406, EC 1.1.1.262). Catalysed by 4-hydroxythreonine-4-phosphate dehydrogenase: BBH56_07225.
Step 6: 3-Amino-2-oxopropyl phosphate => Pyridoxine phosphate. 3-Amino-2-oxopropyl phosphate + 1-Deoxy-D-xylulose 5-phosphate <=> Pyridoxine phosphate + Orthophosphate + 2 H2O (R05838, EC 2.6.99.2). Catalysed by pyridoxine 5-phosphate synthase: BBH56_05380.
Step 7: Pyridoxine phosphate => Pyridoxal phosphate. Pyridoxine phosphate + Oxygen <=> Hydrogen peroxide + Pyridoxal phosphate (R00278, EC 1.4.3.5). Catalysed by pyridoxamine 5'-phosphate oxidase: BBH56_02250, BBH56_02710.

Further reactions:
O-Phospho-4-hydroxy-L-threonine => 4-Hydroxy-L-threonine. O-Phospho-4-hydroxy-L-threonine + H2O <=> 4-Hydroxy-L-threonine + Orthophosphate (R05086, EC 4.2.3.1). Catalysed by threonine synthase: BBH56_04190.
Pyridoxine <=> Pyridoxal. Pyridoxine + Oxygen <=> Pyridoxal + Hydrogen peroxide (R01711, EC 1.4.3.5). Catalysed by pyridoxamine 5'-phosphate oxidase: BBH56_02250, BBH56_02710.
Pyridoxamine phosphate => Pyridoxal phosphate. Pyridoxamine phosphate + H2O + Oxygen <=> Pyridoxal phosphate + Ammonia + Hydrogen peroxide (R00277, EC 1.4.3.5). Catalysed by pyridoxamine 5'-phosphate oxidase: BBH56_02250, BBH56_02710.
Pyridoxamine <=> Pyridoxal. Pyridoxamine + H2O + Oxygen <=> Pyridoxal + Ammonia + Hydrogen peroxide (R01710, EC 1.4.3.5). Catalysed by pyridoxamine 5'-phosphate oxidase: BBH56_02250, BBH56_02710.

Name of this pathway: Vitamin B6 metabolism - Spiribacter roseus
KEGG pathway sros00750
Class: Metabolism > Metabolism of cofactors and vitamins
